Steroid degradation - Photobacterium damselae subsp. damselae
KEGG pathway pds00984
Organism: Photobacterium damselae subsp. damselae (Prokaryotes > Bacteria > other Gammaproteobacteria > Photobacterium)
Genes are placed on KEGG's reference pathway by orthology. The organism may not use every step.
Class: Metabolism > Xenobiotics biodegradation and metabolism

Reactions:
  3-[(3aS,4S,5R,7aS)-5-Hydroxy-7a-methyl-1-oxooctahydro-1H-inden-4-yl]-3-oxopropanoyl-CoA => Acetyl-CoA + (3aS,4S,5R,7aS)-5-Hydroxy-7a-methyl-1-oxooctahydro-1H-indene-4-carboxyl-CoA. 3-[(3aS,4S,5R,7aS)-5-Hydroxy-7a-methyl-1-oxooctahydro-1H-inden-4-yl]-3-oxopropanoyl-CoA + CoA <=> (3aS,4S,5R,7aS)-5-Hydroxy-7a-methyl-1-oxooctahydro-1H-indene-4-carboxyl-CoA + Acetyl-CoA (R13479, EC 2.3.1.16). Catalysed by acetyl-CoA acyltransferase: CAY62_03740, CAY62_14085.
  9-Carboxy-6-methyl-3,7-dioxononanoyl-CoA => Acetyl-CoA + 7-Carboxy-4-methyl-5-oxoheptanoyl-CoA. 9-Carboxy-6-methyl-3,7-dioxononanoyl-CoA + CoA <=> 7-Carboxy-4-methyl-5-oxoheptanoyl-CoA + Acetyl-CoA (R13483, EC 2.3.1.16). Catalysed by acetyl-CoA acyltransferase: CAY62_03740, CAY62_14085.
  3,24-Dioxocholest-4-en-26-oyl-CoA => Propanoyl-CoA + 3-Oxochol-4-en-24-oyl-CoA. 3,24-Dioxocholest-4-en-26-oyl-CoA + CoA <=> 3-Oxochol-4-en-24-oyl-CoA + Propanoyl-CoA (R13467, EC 2.3.1.16). Catalysed by acetyl-CoA acyltransferase: CAY62_03740, CAY62_14085.
  3,22-Dioxochol-4-en-24-oyl-CoA => Acetyl-CoA + 3-Oxopregnene-20-carboxyl-CoA. 3,22-Dioxochol-4-en-24-oyl-CoA + CoA <=> 3-Oxopregnene-20-carboxyl-CoA + Acetyl-CoA (R13471, EC 2.3.1.16). Catalysed by acetyl-CoA acyltransferase: CAY62_03740, CAY62_14085.
